Lipid metabolism > phytosterol biosynthesis > plant sterol pathway > sterol delta14 reductase
Secale cereale, MapMan bin assignment (PLAZA 5.0)

Identifier: 5.5.1.3
Parent bin: Lipid metabolism > phytosterol biosynthesis > plant sterol pathway

Genes assigned to this bin (2):
- GWHGASIY005338
- GWHGASIY028267
